Cellular respiration > oxidative phosphorylation > cytochrome c reductase complex > component QCR6
Solanum tuberosum, MapMan bin assignment (PLAZA 5.0)

Identifier: 2.4.3.5
Parent bin: Cellular respiration > oxidative phosphorylation > cytochrome c reductase complex

Genes assigned to this bin (2):
- LOC102599860 (cytochrome b-c1 complex subunit 6-like)
- LOC102600408 (cytochrome b-c1 complex subunit 6)
